# Sphingolipid metabolism - Bifidobacterium lemurum
KEGG pathway blem00600
Organism: Bifidobacterium lemurum (Prokaryotes > Bacteria > Actinomycetota > Bifidobacterium)
Projected from a reference pathway through KEGG orthologs, so not all of it need apply to this organism.
Class: Metabolism > Lipid metabolism

[Reactions]
Digalactosylceramide => Galactosylceramide. Digalactosylceramide + H2O <=> Galactosylceramide + D-Galactose (R04019, EC 3.2.1.22). Catalysed by alpha-galactosidase: BL8807_01475, BL8807_03460, BL8807_03715.
Glucosylceramide => N-Acylsphingosine. Glucosylceramide + H2O <=> D-Glucose + N-Acylsphingosine (R01498, EC 3.2.1.45). Catalysed by glucosylceramidase: BL8807_00980.
Lactosylceramide => Glucosylceramide. Lactosylceramide + H2O <=> Glucosylceramide + D-Galactose (R03355, EC 3.2.1.23). Catalysed by beta-galactosidase: BL8807_00825, BL8807_04140, BL8807_04670.
alpha-D-Galactosyl-(1->4)-beta-D-galactosyl-(1->4)-beta-D-glucosyl-(1<->1)-ceramide => Lactosylceramide. alpha-D-Galactosyl-(1->4)-beta-D-galactosyl-(1->4)-beta-D-glucosyl-(1<->1)-ceramide + H2O <=> D-Galactose + Lactosylceramide (R03618, EC 3.2.1.22). Catalysed by alpha-galactosidase: BL8807_01475, BL8807_03460, BL8807_03715.
D-Glucosylsphingosine => Sphingosine. D-Glucosylsphingosine + H2O <=> D-Glucose + Sphingosine (R13178, EC 3.2.1.45). Catalysed by glucosylceramidase: BL8807_00980.
